Organism: Dentipellis fragilis. Proteins placed by automatic annotation (unreviewed entries).

Sub-pathway: myo-inositol from D-glucose 6-phosphate
Step 1 of 2: inositol-3-phosphate synthase (EC 5.5.1.4). Genes: EVG20_g8218 (A0A4Y9Y6Y2)
  D-glucose 6-phosphate = 1D-myo-inositol 3-phosphate [RHEA:10716]

Pathway: myo-inositol biosynthesis (polyol metabolism) in Dentipellis fragilis.
